Molybdopterin biosynthesis in Candidatus Burkholderia verschuerenii

Class: Cofactor biosynthesis. Proteins placed by automatic annotation (unreviewed entries).

Member: molybdopterin synthase (EC 2.8.1.12). Genes: BVER_03048c (A0A0L0MFW3)
  2 [molybdopterin-synthase sulfur-carrier protein]-C-terminal-Gly-aminoethanethioate + cyclic pyranopterin phosphate + H2O = molybdopterin + 2 [molybdopterin-synthase sulfur-carrier protein]-C-terminal Gly-Gly + 2 H(+) [RHEA:26333]
Member: molybdopterin adenylyltransferase (EC 2.7.7.75). Genes: BVER_03420c (A0A0L0M639)
  molybdopterin + ATP + H(+) = adenylyl-molybdopterin + diphosphate [RHEA:31331]
Member: molybdopterin molybdotransferase (EC 2.10.1.1). Genes: BVER_03050c (A0A0L0MG15), BVER_05862c (A0A0L0MHK1)
  adenylyl-molybdopterin + molybdate = Mo-molybdopterin + AMP + H(+) [RHEA:35047]
Member: GTP 3',8-cyclase (EC 4.1.99.22). Genes: moaA (BVER_05864c, A0A0L0MGG0)
  GTP + AH2 + S-adenosyl-L-methionine = (8S)-3',8-cyclo-7,8-dihydroguanosine 5'-triphosphate + 5'-deoxyadenosine + L-methionine + A + H(+) [RHEA:49576]
Member: cyclic pyranopterin monophosphate synthase (EC 4.6.1.17). Genes: moaC (BVER_04109c, A0A0L0MFZ2)
  (8S)-3',8-cyclo-7,8-dihydroguanosine 5'-triphosphate = cyclic pyranopterin phosphate + diphosphate [RHEA:49580]
